Organism: Oryza alta
Source: MapMan bin assignment (PLAZA 5.0)

Genes assigned to this bin (4):
GWHGAZTO037492 GWHGAZTO086347 GWHGAZTO043125 GWHGAZTO090749

MapMan bin: Protein translocation > chloroplast > inner envelope TIC translocation system > regulatory factor (Tic22)
Identifier: 23.1.3.6
Parent bin: Protein translocation > chloroplast > inner envelope TIC translocation system
